UMP biosynthesis via de novo pathway in Thermogemmatispora aurantia

Class: Pyrimidine metabolism. Proteins placed by automatic annotation (unreviewed entries).

Sub-pathway: (S)-dihydroorotate from bicarbonate
Step 1 of 3: carbamoyl-phosphate synthase (glutamine-hydrolyzing) (EC 6.3.5.5); glutaminase (EC 3.5.1.2). Genes: carA (KTAU_11670, A0A5J4K778)
  hydrogencarbonate + L-glutamine + 2 ATP + H2O = carbamoyl phosphate + L-glutamate + 2 ADP + phosphate + 2 H(+) [RHEA:18633]
  L-glutamine + H2O = L-glutamate + NH4(+) [RHEA:15889]
Step 2 of 3: aspartate carbamoyltransferase (EC 2.1.3.2). Genes: KTAU_11680 (A0A5J4K760)
  carbamoyl phosphate + L-aspartate = N-carbamoyl-L-aspartate + phosphate + H(+) [RHEA:20013]

Sub-pathway: UMP from orotate
Step 1 of 2: orotate phosphoribosyltransferase (EC 2.4.2.10). Genes: pyrE_1 (KTAU_21250, A0A5J4K450), pyrE_2 (KTAU_39920, A0A5J4KFP4)
  orotidine 5'-phosphate + diphosphate = orotate + 5-phospho-alpha-D-ribose 1-diphosphate [RHEA:10380]
Step 2 of 2: orotidine-5'-phosphate decarboxylase (EC 4.1.1.23). Genes: pyrF (KTAU_39930, A0A5J4K9V7)
  orotidine 5'-phosphate + H(+) = UMP + CO2 [RHEA:11596]

Not placed at a step:
Member. Genes: pyrD (KTAU_39940, A0A5J4KG69)
  (S)-dihydroorotate + A = orotate + AH2 [RHEA:18073]
